beta-Lactam resistance - Bordetella flabilis
KEGG pathway bfz01501
Organism: Bordetella flabilis (Prokaryotes > Bacteria > Betaproteobacteria > Bordetella)
Projected from a reference pathway through KEGG orthologs, so not all of it need apply to this organism.
Class: Human Diseases > Drug resistance: antimicrobial

Interactions and regulation (reference wiring, genes placed by orthology):
* Key: -> activation, -| inhibition, => induced expression, =| repressed expression, --- binding, -+- dissociation, ..> indirect effect, -/- lost interaction, ... state change.
* UDPMurNAc(oyl-L-Ala-D-gamma-Glu-L-Lys-D-Ala-D-Ala) -| BAU07_15645 [ampR]
* BAU07_15650 [penP] -| beta-Lactam antibiotics
* beta-Lactam antibiotics -| BAU07_16505 [mrcA]/BAU07_25485 [mrcA]; BAU07_05955 [ftsI]; the complex of BAU07_07155 [acrB]/BAU07_11470 [acrB]/BAU07_14555 [acrB] + BAU07_07150 [acrA]/BAU07_11465 [acrA]/BAU07_14560 [acrA] + BAU07_05150 [oprM]/BAU07_07160 [oprM]/BAU07_09415 [oprM]
* beta-Lactam antibiotics -> ampG (indirect effect)
* ampG -> BAU07_17715 [nagZ] (indirect effect)
* BAU07_17715 [nagZ] -| BAU07_15645 [ampR] (indirect effect)

Genes:
* ampG (BAU07_23325): muropeptide transporter AmpG [K08218]
* BAU07_17715: beta-N-acetylhexosaminidase [K01207; EC 3.2.1.52]
* BAU07_15645: LysR family transcriptional regulator [K17850]
* BAU07_15650: class A beta-lactamase [K17836; EC 3.5.2.6]
* BAU07_07150: efflux transporter periplasmic adaptor subunit [K03585]
* BAU07_11465: efflux transporter periplasmic adaptor subunit [K03585]
* BAU07_14560: efflux transporter periplasmic adaptor subunit [K03585]
* BAU07_07155: multidrug efflux RND transporter permease subunit [K18138]
* BAU07_11470: multidrug efflux RND transporter permease [K18138]
* BAU07_14555: RND transporter [K18138]
* BAU07_05150: RND transporter [K18139]
* BAU07_07160: multidrug transporter [K18139]
* BAU07_09415: hypothetical protein [K18139]
* BAU07_16505: penicillin-binding protein [K05366; EC 2.4.99.28, 3.4.16.4]
* BAU07_25485: penicillin-binding protein [K05366; EC 2.4.99.28, 3.4.16.4]
* BAU07_05955: cell division protein [K03587; EC 3.4.16.4]
